Thymidylate biosynthesis in Croceibacterium atlanticum 26DY36

Genome GCF_001008165.2 (Alphaproteobacteria); 4 of 7 orthologous groups present.

- Dcd, dCTP deaminase (COG0717; EC 3.5.4.13): WYH_RS12965 (WP_046904168.1, 184 aa)
  dCTP + H2O + H(+) = dUTP + NH4(+)
- Dut, dUTP pyrophosphatase (dUTPase) (COG0756; EC 3.6.1.23): WYH_RS08065 (WP_046903434.1, 153 aa)
  dUTP + H2O = dUMP + diphosphate + H(+)
- ThyA, Thymidylate synthase (COG0207; EC 2.1.1.45): WYH_RS10730 (WP_046903834.1, 298 aa)
  dUMP + (6R)-5,10-methylene-5,6,7,8-tetrahydrofolate = 7,8-dihydrofolate + dTMP
- Tmk, Thymidylate kinase (COG0125; EC 2.7.4.9): WYH_RS02680 (WP_046902603.1, 211 aa)
  dTMP + ATP = dTDP + ADP
Not found in this genome: NrdD (COG1328), Dut2 (COG4508), ThyX (COG1351)
